Ascorbate and aldarate metabolism - Alkalimarinus sediminis
KEGG pathway asem00053
Organism: Alkalimarinus sediminis (Prokaryotes > Bacteria > other Gammaproteobacteria > Alkalimarinus)
The steps and any description are KEGG's general ones. This genome's genes are matched to them by orthology.
Class: Metabolism > Carbohydrate metabolism

UDP-GlcA/GalA biosynthesis, UDP-Glc => UDP-GlcA => UDP-GalA (module M00999, complete in this genome)
Step 1: UDP-glucose => UDP-glucuronate. UDP-glucose + H2O + 2 NAD+ <=> UDP-glucuronate + 2 NADH + 2 H+ (R00286, EC 1.1.1.22). Catalysed by UDPglucose 6-dehydrogenase: NNL22_04270.
Step 2: UDP-glucuronate <=> UDP-D-galacturonate (R01385, EC 5.1.3.6). Catalysed by UDP-glucuronate 4-epimerase: NNL22_04415.

Modules complete in this genome
  UDP-GlcA/GalA biosynthesis, UDP-Glc => UDP-GlcA => UDP-GalA (M00999)
